# Cell cycle organisation > mitosis and meiosis > meiotic recombination > meiotic double strand break initiation > accessory protein (PRD2/MEI4)

Organism: Ananas comosus
Source: MapMan bin assignment (PLAZA 5.0)

Genes assigned to this bin (2):
- Aco018173
- Aco026861

Identifier: 13.3.5.2.3
Parent bin: Cell cycle organisation > mitosis and meiosis > meiotic recombination > meiotic double strand break initiation
